Psteckii (Penicillium-GEMs): anditomin biosynthesis
Organism: Penicillium steckii
9 reactions and 16 genes.
The model file names no subsystems; reactions are grouped by the subsystem or pathway that their identifiers have in BiGG, VMH, KEGG or MetaCyc, so a group may be only a fragment of its pathway.

1. no name ENZRXN-23347 (RXN-16073)
   oxygen + a reduced electron acceptor + 3,5-dimethylorsellinate => H2O + 4,6-dihydroxy-2-(hydroxymethyl)-3,5-dimethylbenzoate + an oxidized electron acceptor  (CCO-CYTOSOL)
   Genes: PENSP13T00000002099 or PENSP13T00000008490 or PENSP13T00000009410 or PENSP13T00000010223

2. no name ENZRXN-23354 (RXN-16085)
   preandiloid B + an oxidized electron acceptor => preandiloid C + a reduced electron acceptor  (CCO-CYTOSOL)
   Genes: PENSP13T00000009299

3. no name ENZRXN-23355 (RXN-16086)
   preandiloid C + oxygen + a reduced electron acceptor + 2-oxoglutarate => an oxidized electron acceptor + andiconin + succinate + H2O + CO2  (CCO-CYTOSOL)
   Genes: PENSP13T00000009299

4. no name ENZRXN-23358 (RXN-16087)
   H+ + oxygen + NADPH + andiconin => andilesin D + H2O + NADP+  (CCO-CYTOSOL)
   Genes: PENSP13T00000000352

5. no name ENZRXN-23362 (RXN-16088)
   a reduced electron acceptor + andilesin D => andilesin A + an oxidized electron acceptor  (CCO-CYTOSOL)
   Genes: PENSP13T00000002417 or PENSP13T00000004263 or PENSP13T00000007626

6. no name ENZRXN-23351 (RXN-16080)
   farnesyl-5,7-dihydroxy-4,6-dimethylphthalide + a reduced electron acceptor + oxygen => H2O + an oxidized electron acceptor + epoxyfarnesyl-5,7-dihydroxy-4,6-dimethylphthalide  (CCO-CYTOSOL)
   Genes: PENSP13T00000002634 or PENSP13T00000005375 or PENSP13T00000005463 or PENSP13T00000005943 or PENSP13T00000007525

7. no name ENZRXN-23367 (RXN-16092)
   a reduced electron acceptor + andilesin B => an oxidized electron acceptor + andilesin C  (CCO-CYTOSOL)
   Genes: PENSP13T00000001825 or PENSP13T00000006306

8. no name ENZRXN-23370 (RXN-16093)
   2-oxoglutarate + andilesin C + oxygen => succinate + anditomin + CO2 + H2O  (CCO-CYTOSOL)
   Genes: PENSP13T00000009299

9. no name ENZRXN-23348 (RXN-16074)
   H+ + 4,6-dihydroxy-2-(hydroxymethyl)-3,5-dimethylbenzoate => 5,7-dihydroxy-4,6-dimethylphthalide + H2O  (CCO-CYTOSOL)
   Genes: PENSP13T00000002099 or PENSP13T00000008490 or PENSP13T00000009410 or PENSP13T00000010223